# Protein homeostasis > proteolysis > protease inhibitor activities > Serpin protease inhibitor

Organism: Glycine max
Source: MapMan bin assignment (MapMan store resource 533)

Genes assigned to this bin (2):
- LOC100775287 (serpin-ZX)
- LOC100806180 (serpin-ZX)

Identifier: 19.4.6.1
Parent bin: Protein homeostasis > proteolysis > protease inhibitor activities
